RNA processing > organelle machinery > pre-mRNA splicing > mitochondrial RNA splicing > group-II intron splicing > splicing factor (mTERF)
Fragaria vesca, MapMan bin assignment (PLAZA 5.0)

Identifier: 16.11.4.2.1.5
Parent bin: RNA processing > organelle machinery > pre-mRNA splicing > mitochondrial RNA splicing > group-II intron splicing

Genes assigned to this bin (2):
- FvH4_1g27270
- FvH4_1g27350
